MapMan bin: Cell cycle organisation > mitosis and meiosis > metaphase to anaphase transition > Anaphase-Promoting Complex/Cyclosome (APC/C)-dependent ubiquitination > APC/C E3 ubiquitin protein ligase complex
Species: Hordeum vulgare
Database: MapMan bin assignment (PLAZA 5.0)
Identifier: 13.3.3.1.1
Parent bin: Cell cycle organisation > mitosis and meiosis > metaphase to anaphase transition > Anaphase-Promoting Complex/Cyclosome (APC/C)-dependent ubiquitination
Child terms with annotated genes: Cell cycle organisation > mitosis and meiosis > metaphase to anaphase transition > Anaphase-Promoting Complex/Cyclosome (APC/C)-dependent ubiquitination > APC/C E3 ubiquitin protein ligase complex > platform subcomplex (3); Cell cycle organisation > mitosis and meiosis > metaphase to anaphase transition > Anaphase-Promoting Complex/Cyclosome (APC/C)-dependent ubiquitination > APC/C E3 ubiquitin protein ligase complex > arc lamp subcomplex (6); Cell cycle organisation > mitosis and meiosis > metaphase to anaphase transition > Anaphase-Promoting Complex/Cyclosome (APC/C)-dependent ubiquitination > APC/C E3 ubiquitin protein ligase complex > catalytic core subcomplex (4)

Cell cycle organisation > mitosis and meiosis > metaphase to anaphase transition > Anaphase-Promoting Complex/Cyclosome (APC/C)-dependent ubiquitination > APC/C E3 ubiquitin protein ligase complex > platform subcomplex (3):
- Horvu_MOREX_1H01G379100
- Horvu_MOREX_6H01G522500
- Horvu_MOREX_5H01G022200

Cell cycle organisation > mitosis and meiosis > metaphase to anaphase transition > Anaphase-Promoting Complex/Cyclosome (APC/C)-dependent ubiquitination > APC/C E3 ubiquitin protein ligase complex > arc lamp subcomplex (6):
Horvu_MOREX_7H01G554500, Horvu_MOREX_4H01G364100, Horvu_MOREX_6H01G322700, Horvu_MOREX_1H01G138300, Horvu_MOREX_2H01G695000, Horvu_MOREX_6H01G372300

Cell cycle organisation > mitosis and meiosis > metaphase to anaphase transition > Anaphase-Promoting Complex/Cyclosome (APC/C)-dependent ubiquitination > APC/C E3 ubiquitin protein ligase complex > catalytic core subcomplex (4):
- Horvu_MOREX_1H01G594000
- Horvu_MOREX_2H01G505600
- Horvu_MOREX_4H01G297000
- Horvu_MOREX_5H01G671900
